(S)-3-hydroxy-3-methylglutaryl-CoA degradation in Vibrio proteolyticus NBRC 13287

Class: Metabolic intermediate metabolism. Proteins placed by automatic annotation (unreviewed entries).

Sub-pathway: acetoacetate from (S)-3-hydroxy-3-methylglutaryl-CoA
Step 1 of 1: hydroxymethylglutaryl-CoA lyase (EC 4.1.3.4). Genes: hmgL (VPR01S_05_00910, U2ZGJ8)
  (3S)-3-hydroxy-3-methylglutaryl-CoA = acetoacetate + acetyl-CoA [RHEA:24404]
